Organism: Trifolium pratense

Inferred computationally, by protein orthology, from the curated rice pathway; names of forms and residue numbers follow that pathway's proteins.

Steps (the source gives no order):

1. indole-3-acetyl-ala+H2O->indole-3-acetate+L-alanine
Equation: indole-3-acetyl-ala + H2O → IAA + L-Ala
Compartment: cytosol
Catalysed by: IAA-amino acid hydrolase, hydrolase activity, acting on carbon-nitrogen (but not peptide) bonds, in linear amides (EC 3.5.1)
Where:
  indole-3-acetyl-ala = N-(indole-3-acetyl)-L-alanine
  IAA = indole-3-acetic acid
  L-Ala = L-alanine zwitterion
  IAA-amino acid hydrolase = any of Homologues of IAA-amino acid hydrolase ILR1-like 1, Tp57577_TGAC_v2_gene33391, Tp57577_TGAC_v2_gene35179
  Homologues of IAA-amino acid hydrolase ILR1-like 1 = any of Tp57577_TGAC_v2_gene8745, Tp57577_TGAC_v2_gene15463, Tp57577_TGAC_v2_gene8758, LOC123883366, Tp57577_TGAC_v2_gene6536

2. indole-3-acetyl-leu+H2O->indole-3-acetate+L-leucine
Equation: indole-3-acetyl-leu + H2O → L-Leu + IAA
Compartment: cytosol
Where:
  indole-3-acetyl-leu = N-(indole-3-acetyl)-L-leucine
  L-Leu = L-leucine zwitterion

Members (7): LOC123883366, Tp57577_TGAC_v2_gene15463, Tp57577_TGAC_v2_gene33391, Tp57577_TGAC_v2_gene35179, Tp57577_TGAC_v2_gene6536, Tp57577_TGAC_v2_gene8745, Tp57577_TGAC_v2_gene8758

Name of the pathway: IAA biosynthesis II
Plant Reactome R-TPR-1119580; GO: indoleacetic acid conjugate metabolic process (GO:0033473)

Part of: Hormone signaling, transport, and metabolism